Glycolysis / Gluconeogenesis in Bifidobacterium cuniculi LMG 10738
Subsystem of EMBL GEMs Bifidobacterium cuniculi LMG 10738, a genome-scale metabolic model of Bifidobacterium cuniculi LMG 10738. It holds 18 reactions and 22 genes.
The model file names no subsystems; reactions are grouped by the subsystem or pathway that their identifiers have in BiGG, VMH, KEGG or MetaCyc, so a group may be only a fragment of its pathway.

1. Alcohol dehydrogenase (ethanol, NADP), EC 1.1.1.1, 1.1.1.184, 1.1.1.2
   Ethanol + NADP+ <-> Acetaldehyde + H+ + NADPH  (cytosol)
   Genes: WP_033515271.1

2. Enolase, EC 4.2.1.11
   D-Glycerate 2-phosphate <-> H2O + Phosphoenolpyruvate  (cytosol)
   Genes: WP_033515481.1

3. Pyruvate kinase, EC 2.7.1.40
   ADP + H+ + Phosphoenolpyruvate -> ATP + Pyruvate  (cytosol)
   Genes: WP_033517962.1

4. L-lactate dehydrogenase, EC 1.1.1.27
   L-Lactate + NAD+ <-> H+ + NADH + Pyruvate  (cytosol)
   Genes: WP_033514775.1 or WP_033514933.1

5. Glycine-cleavage complex, EC 1.8.1.4
   NAD+ + Dihydrolipolprotein -> H+ + NADH + Lipoylprotein  (cytosol)
   Genes: WP_033516737.1

6. Phosphoglycerate mutase, EC 5.4.2.12
   D-Glycerate 2-phosphate <-> 3-Phospho-D-glycerate  (cytosol)
   Genes: WP_033515226.1 or WP_033516340.1 or WP_033516404.1

7. Phosphoglycerate kinase, EC 2.7.2.3
   3-Phospho-D-glycerate + ATP <-> 3-Phospho-D-glyceroyl phosphate + ADP  (cytosol)
   Genes: WP_033516386.1

8. Glyceraldehyde-3-phosphate dehydrogenase, EC 1.2.1.59
   Glyceraldehyde 3-phosphate + NAD+ + Phosphate <-> 3-Phospho-D-glyceroyl phosphate + H+ + NADH  (cytosol)
   Genes: WP_033514846.1

9. Fructose-bisphosphate aldolase, EC 4.1.2.13
   D-Fructose 1,6-bisphosphate <-> Dihydroxyacetone phosphate + Glyceraldehyde 3-phosphate  (cytosol)
   Genes: WP_033515222.1

10. Triose-phosphate isomerase, EC 5.3.1.1
   Dihydroxyacetone phosphate <-> Glyceraldehyde 3-phosphate  (cytosol)
   Genes: WP_033516385.1 or WP_033516386.1

11. Glucose-6-phosphate phosphatase, EC 3.1.3.9
   D-Glucose 6-phosphate + H2O -> D-Glucose + Phosphate  (cytosol)
   Genes: WP_033517368.1

12. Hexokinase (D-glucose:ATP), EC 2.7.1.2
   ATP + D-Glucose -> ADP + D-Glucose 6-phosphate + H+  (cytosol)
   Genes: WP_033514806.1 or WP_033518431.1 or WP_034258235.1 or WP_051920667.1

13. Glucose-6-phosphate isomerase, EC 5.3.1.9
   D-Glucose 6-phosphate <-> D-Fructose 6-phosphate  (cytosol)
   Genes: WP_033516265.1

14. Phosphofructokinase (ppi-dependent, EC 2.7.1.90
   D-Fructose 6-phosphate + Diphosphate -> D-Fructose 1,6-bisphosphate + H+ + Phosphate  (cytosol)

15. 1,4-alpha-glucan branching enzyme (glycogen -> bglycogen), EC 2.4.1.18
   Glycogen -> Branching glycogen  (cytosol)
   Genes: WP_033515512.1

16. Glycogen phosphorylase, EC 2.4.1.1
   Branching glycogen + Phosphate -> D-Glucose 1-phosphate  (cytosol)
   Genes: WP_033518642.1

17. Glycogen debranching enzyme (bglycogen -> glycogen), EC 2.4.1.18
   Branching glycogen -> Glycogen  (cytosol)
   Genes: WP_033517504.1

18. Glycogen phosphorylase
   Glycogen + Phosphate -> D-Glucose 1-phosphate  (cytosol)
   Genes: WP_033515512.1 or WP_033518642.1